# Arginine and proline metabolism - Desulfoscipio gibsoniae
KEGG pathway dgi00330
Organism: Desulfoscipio gibsoniae (Prokaryotes > Bacteria > Clostridia > Desulfoscipio)
Projected from a reference pathway through KEGG orthologs, so not all of it need apply to this organism.
Class: Metabolism > Amino acid metabolism

Polyamine biosynthesis, arginine => agmatine => putrescine => spermidine (module M00133, complete in this genome):
(1) L-Arginine => Agmatine. L-Arginine <=> Agmatine + CO2 (R00566, EC 4.1.1.19). Catalysed by arginine decarboxylase: Desgi_0090; arginine decarboxylase: Desgi_3950.
(2) Agmatine => Putrescine. Agmatine + H2O <=> Putrescine + Urea (R01157, EC 3.5.3.11). Catalysed by agmatinase: Desgi_3948.
(3) New starting compound: S-Adenosyl-L-methionine => S-Adenosylmethioninamine. S-Adenosyl-L-methionine + H+ <=> S-Adenosylmethioninamine + CO2 (R00178, EC 4.1.1.50). Catalysed by S-adenosylmethionine decarboxylase: Desgi_2120.
(4) S-Adenosylmethioninamine + Putrescine => Spermidine. S-Adenosylmethioninamine + Putrescine <=> 5'-Methylthioadenosine + Spermidine (R01920, EC 2.5.1.16). Catalysed by spermidine synthase: Desgi_3949.

Proline biosynthesis, glutamate => proline (module M00015, complete in this genome):
(1) L-Glutamate => L-Glutamyl 5-phosphate. ATP + L-Glutamate <=> ADP + L-Glutamyl 5-phosphate (R00239, EC 2.7.2.11). Catalysed by glutamate 5-kinase: Desgi_3287.
(2) L-Glutamyl 5-phosphate => L-Glutamate 5-semialdehyde. L-Glutamate 5-semialdehyde + Orthophosphate + NADP+ <=> L-Glutamyl 5-phosphate + NADPH + H+ (R03313, EC 1.2.1.41). Catalysed by glutamate-5-semialdehyde dehydrogenase: Desgi_3286.
(3) L-Glutamate 5-semialdehyde <=> (S)-1-Pyrroline-5-carboxylate. L-Glutamate 5-semialdehyde <=> (S)-1-Pyrroline-5-carboxylate + H2O (R03314). Non-enzymatic.
(4) (S)-1-Pyrroline-5-carboxylate <=> L-Proline. L-Proline + NADP+ <=> (S)-1-Pyrroline-5-carboxylate + NADPH + H+ (R01251, EC 1.5.1.2). Catalysed by pyrroline-5-carboxylate reductase: Desgi_3619.

Further reactions:
  (S)-1-Pyrroline-5-carboxylate <=> L-Proline. L-Proline + NAD+ <=> (S)-1-Pyrroline-5-carboxylate + NADH + H+ (R01248, EC 1.5.1.2). Catalysed by pyrroline-5-carboxylate reductase: Desgi_3619.
  Putrescine => 4-Aminobutyraldehyde. Putrescine + 2-Oxoglutarate <=> 4-Aminobutyraldehyde + L-Glutamate (R01155, EC 2.6.1.82). Catalysed by putrescine aminotransferase: Desgi_2749.
  Putrescine => 4-Aminobutyraldehyde. Putrescine + Pyruvate <=> 4-Aminobutyraldehyde + L-Alanine (R08714, EC 2.6.1.113). Catalysed by putrescine---pyruvate transaminase: Desgi_3885.
  N-Methylhydantoin <=> N-Carbamoylsarcosine. ATP + N-Methylhydantoin + 2 H2O <=> ADP + Orthophosphate + N-Carbamoylsarcosine (R03187, EC 3.5.2.14). Catalysed by N-methylhydantoinase A: Desgi_1132, Desgi_1143, Desgi_2808, Desgi_3877, Desgi_3894; N-methylhydantoinase B: Desgi_1133, Desgi_1144, Desgi_3876.
  L-1-Pyrroline-3-hydroxy-5-carboxylate => Hydroxyproline. Hydroxyproline + NAD+ <=> L-1-Pyrroline-3-hydroxy-5-carboxylate + NADH + H+ (R03291, EC 1.5.1.2). Catalysed by pyrroline-5-carboxylate reductase: Desgi_3619.
  L-1-Pyrroline-3-hydroxy-5-carboxylate => Hydroxyproline. Hydroxyproline + NADP+ <=> L-1-Pyrroline-3-hydroxy-5-carboxylate + NADPH + H+ (R03293, EC 1.5.1.2). Catalysed by pyrroline-5-carboxylate reductase: Desgi_3619.
  L-erythro-4-Hydroxyglutamate => (4R)-4-Hydroxy-2-oxoglutarate. L-erythro-4-Hydroxyglutamate + 2-Oxoglutarate <=> (4R)-4-Hydroxy-2-oxoglutarate + L-Glutamate (R05052, EC 2.6.1.1). Catalysed by aspartate aminotransferase: Desgi_3000; aspartate aminotransferase: Desgi_3270.

Modules complete in this genome:
  Polyamine biosynthesis, arginine => agmatine => putrescine => spermidine (M00133)
  Proline biosynthesis, glutamate => proline (M00015)
